Regulation of mitotic cell cycle

Organism: Gallus gallus
Source: Reactome R-GGA-453276

Inferred computationally, by protein orthology, from the curated human pathway; names of forms and residue numbers follow that pathway's proteins.

Parent pathway: Cell Cycle, Mitotic
Contains the pathways:
- APC/C-mediated degradation of cell cycle proteins

Members (sub-pathways included) (59): ADRM1, ANAPC1, ANAPC10, ANAPC16, ANAPC2, ANAPC4, ANAPC5, ANAPC7, AURKB, BTRC, BUB1B, BUB3, CCNA1, CCNA2, CDC14A, CDC16, CDC23, CDC26, CDC27, CDK1, CDK2, CUL1, FBXO5, FZR1, MAD2L1, NEK2, PLK1, PSMA1, PSMA2, PSMA5, PSMA6, PSMA7, PSMB1, PSMB4, PSMC1, PSMC3, PSMC5, PSMC6, PSMD1, PSMD11, PSMD12, PSMD13, PSMD14, PSMD2, PSMD3, PSMD6, PSMD7, PSMD8, PTTG2, RB1, RCJMB04_2j13, RCJMB04_30l16, RCJMB04_6b22, RPS27A, SKP2, UBA52, UBE2D1, UBE2E1, cpsmb7